L-methionine biosynthesis via salvage pathway in Cupriavidus nantongensis

Class: Amino-acid biosynthesis. Proteins placed by automatic annotation (unreviewed entries).

Other members. Genes: A2G96_20505 (A0A142JPE1)
